# Coenzyme metabolism > tetrahydrofolate metabolism > folyl-polyglutamate synthetase

Organism: Glycine max
Source: MapMan bin assignment (MapMan store resource 533)

Genes assigned to this bin (5):
LOC100810539, LOC100811863, LOC100811054, LOC100805027, LOC100527932

Identifier: 7.5.6
Parent bin: Coenzyme metabolism > tetrahydrofolate metabolism
